# Alanine, aspartate and glutamate metabolism - Bacillus cytotoxicus
KEGG pathway bcy00250
Organism: Bacillus cytotoxicus (Prokaryotes > Bacteria > Bacilli > Bacillus)
Derived from the reference map by orthology, which does not show that the pathway is active here.
Class: Metabolism > Amino acid metabolism

[GABA (gamma-Aminobutyrate) shunt (module M00027, partly present)]
1. L-Glutamate => 4-Aminobutanoate. Reaction R00261. No gene is listed for this step.
2. 4-Aminobutanoate <=> Succinate semialdehyde. 4-Aminobutanoate + 2-Oxoglutarate <=> Succinate semialdehyde + L-Glutamate (R01648, EC 2.6.1.19). Catalysed by 4-aminobutyrate aminotransferase / (S)-3-amino-2-methylpropionate transaminase / 5-aminovalerate transaminase: Bcer98_0303.
3. Succinate semialdehyde => Succinate. Succinate semialdehyde + NAD+ + H2O <=> Succinate + NADH + H+ (R00713, EC 1.2.1.16). Catalysed by succinate-semialdehyde dehydrogenase / glutarate-semialdehyde dehydrogenase: Bcer98_0306. Alternatively: Succinate semialdehyde + NADP+ + H2O <=> Succinate + NADPH + H+ (R00714, EC 1.2.1.16, 1.2.1.79). Catalysed by succinate-semialdehyde dehydrogenase / glutarate-semialdehyde dehydrogenase: Bcer98_0306.

[Further reactions]
  L-Glutamate <=> Ammonia + 2-Oxoglutarate. L-Glutamate + NAD+ + H2O <=> 2-Oxoglutarate + Ammonia + NADH + H+ (R00243, EC 1.4.1.2). Catalysed by glutamate dehydrogenase: Bcer98_1214.
  L-Glutamate <=> Ammonia + 2-Oxoglutarate. L-Glutamate + NADP+ + H2O <=> 2-Oxoglutarate + Ammonia + NADPH + H+ (R00248, EC 1.4.1.13). Catalysed by glutamate synthase (NADPH) large chain: Bcer98_0452.
  L-Glutamine + 2-Oxoglutarate => L-Glutamate. 2 L-Glutamate + NADP+ <=> L-Glutamine + 2-Oxoglutarate + NADPH + H+ (R00114, EC 1.4.1.13). Catalysed by glutamate synthase (NADPH) large chain: Bcer98_0452.
  L-Glutamate => L-Glutamine. ATP + L-Glutamate + Ammonia <=> ADP + Orthophosphate + L-Glutamine (R00253, EC 6.3.1.2). Catalysed by glutamine synthetase: Bcer98_2381.
  L-Glutamine => Ammonia + L-Glutamate. L-Glutamine + H2O <=> L-Glutamate + Ammonia (R00256, EC 3.5.1.2, 6.3.5.5). Catalysed by glutaminase: Bcer98_0426; carbamoyl-phosphate synthase large subunit: Bcer98_2535; carbamoyl-phosphate synthase small subunit: Bcer98_2536; phosphoribosylformylglycinamidine synthase subunit PurQ / glutaminase: Bcer98_0272.
  L-Glutamine => Carbamoyl phosphate. 2 ATP + L-Glutamine + HCO3- + H2O <=> 2 ADP + Orthophosphate + L-Glutamate + Carbamoyl phosphate (R00575, EC 6.3.5.5). Catalysed by carbamoyl-phosphate synthase large subunit: Bcer98_2535; carbamoyl-phosphate synthase small subunit: Bcer98_2536.
  2-Oxoglutaramate => 2-Oxoglutarate. 2-Oxoglutaramate + H2O <=> 2-Oxoglutarate + Ammonia (R00269, EC 3.5.1.3). Catalysed by omega-amidase: Bcer98_2733.
  L-Glutamine => D-Glucosamine 6-phosphate. L-Glutamine + D-Fructose 6-phosphate <=> L-Glutamate + D-Glucosamine 6-phosphate (R00768, EC 2.6.1.16). Catalysed by glutamine---fructose-6-phosphate transaminase (isomerizing): Bcer98_0152.
  L-Glutamine => 5-Phosphoribosylamine. 5-Phosphoribosylamine + Diphosphate + L-Glutamate <=> L-Glutamine + 5-Phospho-alpha-D-ribose 1-diphosphate + H2O (R01072, EC 2.4.2.14). Catalysed by amidophosphoribosyltransferase: Bcer98_0274.
  (S)-1-Pyrroline-5-carboxylate <=> L-Glutamate. (S)-1-Pyrroline-5-carboxylate + NAD+ + 2 H2O <=> L-Glutamate + NADH + H+ (R00707, EC 1.2.1.88). Catalysed by 1-pyrroline-5-carboxylate dehydrogenase: Bcer98_0289.
  (S)-1-Pyrroline-5-carboxylate <=> L-Glutamate. (S)-1-Pyrroline-5-carboxylate + NADP+ + 2 H2O <=> L-Glutamate + NADPH + H+ (R00708, EC 1.2.1.88). Catalysed by 1-pyrroline-5-carboxylate dehydrogenase: Bcer98_0289.
  Pyruvate => L-Alanine. L-Alanine + NAD+ + H2O <=> Pyruvate + Ammonia + NADH + H+ (R00396, EC 1.4.1.1). Catalysed by alanine dehydrogenase: Bcer98_0509, Bcer98_3299.
  2-Oxosuccinamate => Oxaloacetate. 2-Oxosuccinamate + H2O <=> Oxaloacetate + Ammonia (R00348, EC 3.5.1.3). Catalysed by omega-amidase: Bcer98_2733.
  L-Aspartate <=> Oxaloacetate. L-Aspartate + 2-Oxoglutarate <=> Oxaloacetate + L-Glutamate (R00355, EC 2.6.1.1). Catalysed by aspartate aminotransferase: Bcer98_1268.
  L-Aspartate => Oxaloacetate. L-Aspartate + H2O + Oxygen <=> Oxaloacetate + Ammonia + Hydrogen peroxide (R00357, EC 1.4.3.16). Catalysed by L-aspartate oxidase: Bcer98_3145.
  L-Aspartate => L-Asparagine. ATP + L-Aspartate + Ammonia <=> AMP + Diphosphate + L-Asparagine (R00483, EC 6.3.1.1). Catalysed by aspartate--ammonia ligase: Bcer98_1427.
  L-Asparagine => L-Aspartate. L-Asparagine + H2O <=> L-Aspartate + Ammonia (R00485, EC 3.5.1.1). Catalysed by L-asparaginase: Bcer98_1218.
  L-Aspartate => Fumarate. L-Aspartate <=> Fumarate + Ammonia (R00490, EC 4.3.1.1). Catalysed by aspartate ammonia-lyase: Bcer98_0526.
  L-Aspartate <=> D-Aspartate (R00491, EC 5.1.1.13). Catalysed by aspartate racemase: Bcer98_1877.
  L-Aspartate <=> L-Asparagine. ATP + L-Aspartate + L-Glutamine + H2O <=> AMP + Diphosphate + L-Asparagine + L-Glutamate (R00578, EC 6.3.5.4). Catalysed by asparagine synthase (glutamine-hydrolysing): Bcer98_0872, Bcer98_1407, Bcer98_1652.
  L-Aspartate => N6-(1,2-Dicarboxyethyl)-AMP. GTP + IMP + L-Aspartate <=> GDP + Orthophosphate + N6-(1,2-Dicarboxyethyl)-AMP (R01135, EC 6.3.4.4). Catalysed by adenylosuccinate synthase: Bcer98_4007.
  N6-(1,2-Dicarboxyethyl)-AMP => Fumarate. N6-(1,2-Dicarboxyethyl)-AMP <=> Fumarate + AMP (R01083, EC 4.3.2.2). Catalysed by adenylosuccinate lyase: Bcer98_0269.
  L-Aspartate => N-Carbamoyl-L-aspartate. Carbamoyl phosphate + L-Aspartate <=> Orthophosphate + N-Carbamoyl-L-aspartate (R01397, EC 2.1.3.2). Catalysed by aspartate carbamoyltransferase catalytic subunit: Bcer98_2538.
  L-Aspartate => N-(L-Arginino)succinate. ATP + L-Citrulline + L-Aspartate <=> AMP + Diphosphate + N-(L-Arginino)succinate (R01954, EC 6.3.4.5). Catalysed by argininosuccinate synthase: Bcer98_3306.
  N-(L-Arginino)succinate => Fumarate. N-(L-Arginino)succinate <=> Fumarate + L-Arginine (R01086, EC 4.3.2.1). Catalysed by argininosuccinate lyase: Bcer98_2224, Bcer98_3305.

[Compounds on the reference map, across all species]
Ammonia; Pyruvate; L-Glutamate; 2-Oxoglutarate; Oxaloacetate; L-Alanine; Succinate; L-Aspartate; L-Glutamine; Fumarate; L-Asparagine; Citrate; Carbamoyl phosphate; Succinate semialdehyde; 4-Aminobutanoate; D-Glucosamine 6-phosphate; D-Aspartate; N-Carbamoyl-L-aspartate; 2-Oxoglutaramate; N-Acetyl-L-aspartate; 2-Oxosuccinamate; 5-Phosphoribosylamine; N-(L-Arginino)succinate; N6-(1,2-Dicarboxyethyl)-AMP; (S)-1-Pyrroline-5-carboxylate; N-Acetylaspartylglutamate; beta-Citryl-L-glutamate; N-Acetylaspartylglutamylglutamate

[Related pathways]
  Glycolysis / Gluconeogenesis; Citrate cycle (TCA cycle); Arginine biosynthesis; Purine metabolism; Pyrimidine metabolism; Glycine, serine and threonine metabolism; Monobactam biosynthesis; Lysine biosynthesis; Arginine and proline metabolism; Histidine metabolism; beta-Alanine metabolism; Cyanoamino acid metabolism; D-Amino acid metabolism; Glutathione metabolism; Amino sugar and nucleotide sugar metabolism; Pyruvate metabolism; Glyoxylate and dicarboxylate metabolism; Butanoate metabolism; C5-Branched dibasic acid metabolism; Nicotinate and nicotinamide metabolism; Pantothenate and CoA biosynthesis; Porphyrin metabolism; Nitrogen metabolism
